Glycolate biosynthesis in Rhizobacter gummiphilus

Class: Organic acid metabolism. Proteins placed by automatic annotation (unreviewed entries).

Sub-pathway: glycolate from 2-phosphoglycolate
Step 1 of 1: phosphoglycolate phosphatase (EC 3.1.3.18). Genes: A4W93_02460 (A0A1W6L3V9)
  2-phosphoglycolate + H2O = glycolate + phosphate [RHEA:14369]
